Pathway: Pertussis - Antechinus flavipes (yellow-footed antechinus)
KEGG pathway afz05133
Organism: Antechinus flavipes (yellow-footed antechinus) (Eukaryotes > Animals > Mammals > other Metatheria)
The steps and any description are KEGG's general ones. This genome's genes are matched to them by orthology.
Class: Human Diseases > Infectious disease: bacterial

Interactions and regulation (reference wiring, genes placed by orthology)
- Key: -> activation, -| inhibition, => induced expression, =| repressed expression, --- binding, -+- dissociation, ..> indirect effect, -/- lost interaction, ... state change.
- ATP is linked to RHOA/127541249 [RHOA]/127549354 [RHOA] (relation type not given)
- RHOA/127541249 [RHOA]/127549354 [RHOA] -> CFL1/CFL2 (indirect effect)
- Potassium cation is linked to the complex of 127554938 [CASP1] + 127556924 [NLRP3] + PYCARD (relation type not given)
- the complex of 127554938 [CASP1] + 127556924 [NLRP3] + PYCARD -> IL1B
- 3',5'-Cyclic AMP is linked to MAPK11 group (MAPK11, MAPK12, MAPK13, MAPK14) and MAPK1/MAPK3 (relation type not given)
- MAPK11 group -> FOS/JUN (phosphorylation)
- MAPK1/MAPK3 -> FOS/JUN (phosphorylation)
- SERPING1 -| the complex of C1R + C1S
- the complex of C1R + C1S -> the complex of 127561083 [C4] + C2
- the complex of 127561083 [C4] + C2 -> C3; C5 (indirect effect)
- C4BPB/127562615 [C4BPA] -| 127561083 [C4]
- IRF1 => IL12A/IL12B
- IRF8 => IL12A/IL12B
- TLR4 -> the complex of MYD88 + TIRAP
- TLR4 -> MAPK1/MAPK3; GNAI1/GNAI2/GNAI3 (phosphorylation, indirect effect)
- GNAI1/GNAI2/GNAI3 -> MAPK11 group; MAPK10/MAPK9/MAPK8; MAPK1/MAPK3 (phosphorylation, indirect effect)
- MAPK10/MAPK9/MAPK8 -> FOS/JUN (phosphorylation)
- MYD88 -> the complex of IRAK1 + IRAK4
- the complex of IRAK1 + IRAK4 -> TRAF6
- TRAF6 -> MAPK11 group; MAPK10/MAPK9/MAPK8 (phosphorylation, indirect effect)
- TRAF6 -> NFKB1/RELA (indirect effect)
- TICAM1 -> IRF3 (indirect effect)
- NOD1 -> IL1A/IL1B (indirect effect)
- IL1A/IL1B -> NOS2 (indirect effect)

Genes
- C1R (127564331): complement C1r subcomponent [K01330; EC 3.4.21.41]
- C1S (127564067): complement C1s subcomponent [K01331; EC 3.4.21.42]
- C2 (127561087): complement component 2 [K01332; EC 3.4.21.43]
- 127554938: LOW QUALITY PROTEIN: caspase-1-like [K01370; EC 3.4.22.36]
- CALM2 (127548058): calmodulin-2 [K02183]
- CALM1 (127549410): calmodulin-1 [K02183]
- CALML4 (127551228): calmodulin-like protein 4 isoform X1 [K02183]
- CALML6 (127555994): calmodulin-like protein 6 [K02183]
- CALM3 (127556283): calmodulin-3 [K02183]
- 127564795: calmodulin-A-like [K02183]
- CASP3 (127542048): caspase-3 [K02187; EC 3.4.22.56]
- NFKB1 (127541094): nuclear factor NF-kappa-B p105 subunit isoform X1 [K02580]
- TNF (127559172): tumor necrosis factor superfamily, member 2 [K03156]
- TRAF6 (127542124): LOW QUALITY PROTEIN: TNF receptor-associated factor 6 [K03175; EC 2.3.2.27]
- 127561083: complement component 4 [K03989]
- C3 (127544864): complement C3 [K03990]
- C5 (127550531): complement component 5 [K03994]
- SERPING1 (127541920): C1 inhibitor [K04001]
- 127562615: complement component 4 binding protein alpha [K04002]
- C4BPB (127562621): complement component 4 binding protein beta [K04003]
- MAPK1 (127545795): mitogen-activated protein kinase 1 isoform X1 [K04371; EC 2.7.11.24]
- MAPK3 (127556083): mitogen-activated protein kinase 3 [K04371; EC 2.7.11.24]
- FOS (127549484): protein c-Fos [K04379]
- IL1A (127547604): interleukin-1 alpha isoform X1 [K04383]
- CD14 (127550003): monocyte differentiation antigen CD14 [K04391]
- CASP7 (127551594): caspase-7 [K04397; EC 3.4.22.60]
- MAPK10 (127542137): mitogen-activated protein kinase 10 isoform X1 [K04440; EC 2.7.11.24]
- MAPK9 (127550306): mitogen-activated protein kinase 9 isoform X1 [K04440; EC 2.7.11.24]
- MAPK8 (127551815): mitogen-activated protein kinase 8 isoform X1 [K04440; EC 2.7.11.24]
- MAPK11 (127538834): mitogen-activated protein kinase 11 [K04441; EC 2.7.11.24]
- MAPK12 (127538838): mitogen-activated protein kinase 12 [K04441; EC 2.7.11.24]
- MAPK13 (127561225): mitogen-activated protein kinase 13 [K04441; EC 2.7.11.24]
- MAPK14 (127561226): mitogen-activated protein kinase 14 isoform X1 [K04441; EC 2.7.11.24]
- JUN (127563247): transcription factor Jun [K04448]
- 127541249: transforming protein RhoA-like isoform X1 [K04513]
- 127549354: transforming protein RhoA-like [K04513]
- RHOA (127554850): transforming protein RhoA [K04513]
- IL1B (127547601): interleukin 1 beta [K04519]
- GNAI1 (127538251): guanine nucleotide-binding protein G(i) subunit alpha [K04630]
- GNAI2 (127554531): guanine nucleotide-binding protein G(i) subunit alpha [K04630]
- GNAI3 (127559382): guanine nucleotide-binding protein G(i) subunit alpha [K04630]
- MYD88 (127550351): myeloid differentiation primary response protein MyD88 [K04729]
- IRAK1 (127542305): interleukin-1 receptor-associated kinase 1 [K04730; EC 2.7.11.1]
- IRAK4 (127538287): interleukin-1 receptor-associated kinase 4 isoform X1 [K04733; EC 2.7.11.1]
- RELA (127540746): transcription factor p65 isoform X1 [K04735]
- LY96 (127543760): lymphocyte antigen 96 isoform X1 [K05400]
- TIRAP (127554825): toll/interleukin-1 receptor domain-containing adapter protein isoform X1 [K05403]
- IL12A (127557721): interleukin 12A [K05406]
- IRF3 (127556561): interferon regulatory factor 3 [K05411]
- IL12B (127546715): interleukin 12B [K05425]
- IL23A (127537889): interleukin 23 subunit alpha [K05426]
- IL10 (127561582): interleukin-10 [K05443]
- ITGB1 (127539184): integrin beta-1 isoform X1 [K05719]
- CFL1 (127541807): cofilin-1 [K05765]
- CFL2 (127549715): cofilin-2 [K05765]
- TICAM1 (127541566): TIR domain-containing adapter molecule 1 [K05842]
- 127561135: integrin alpha-M-like [K06461]
- ITGB2 (127562511): integrin beta-2 isoform X1 [K06464]
- ITGA5 (127539366): integrin alpha-5 [K06484]
- NOD1 (127539293): nucleotide-binding oligomerization domain-containing protein 1 isoform X1 [K08727]
- IRF1 (127549846): interferon regulatory factor 1 isoform X1 [K09444]
- CXCL8 (127540720): interleukin 8 [K10030]
- 127551847: pulmonary surfactant-associated protein A-like isoform X1 [K10067]
- 127551851: pulmonary surfactant-associated protein A-like [K10067]
- IRF8 (127547825): interferon regulatory factor 8 [K10155]
- TLR4 (127550519): toll-like receptor 4 [K10160]
- PYCARD (127561114): apoptosis-associated speck-like protein containing a CARD [K12799]
- 127556924: LOW QUALITY PROTEIN: NACHT, LRR and PYD domains-containing protein 3-like [K12800]
- NOS2 (127558946): nitric-oxide synthase, inducible [K13241; EC 1.14.13.39]
